Akap6
Organism: Rattus norvegicus (translated from human by orthology)
Evidence: text mining, prediction, high-throughput screens or automatic expansion of pathway diagrams; not curated as such by hand
Identifier: G3V6M0

Text-mined or predicted regulation:
1. A0A0G2JSI8 regulates transcription of Akap6 [HTRIdb, ReMap, DoRothEA confidence D; PMID 20610535]
2. Transcription factors without a cited paper, each regulates transcription of Akap6: A0A8I5ZMQ8, Egr1, Hnf4a, Prdm14, Tal1 [PAZAR, DoRothEA confidence D]; A0A8I5ZW83, A0A8I6ADX8, A0A8I6APA0, A0A8I6GBK7, A6HB98, A6HC66, A6HID6, A6IUK8, A6JXS1, A6K7B1, Arnt, Cdx2, Cebpb, Elf3, Fosl1, Fosl2, Foxm1, Foxo1, Gtf2b, Jun, Jund, Lhx2, Mafb, Maff, Mafg, Myod1, Ncoa3, Nfic, Nme2, Nr3c1, Nr5a2, Onecut1, Otx2, Pax8, Pdx1, Pou4f2, Runx2, Sox10, Sox11, Tcf12, Tead4, Tp63, Twist1, Zfp1007l1, Zfp273l-ps1, Znf750 [ReMap, DoRothEA confidence D]; A6IHU9 [JASPAR, PAZAR, ReMap, DoRothEA confidence B]; Esr1, Fos, Gata2, Gata3, Mitf, Tfap2c, Tp53 [PAZAR, ReMap, DoRothEA confidence B]; Mef2a, Pgr [ARACNe-GTEx, ReMap, DoRothEA confidence C]